Purine and Pyrimidine Biosynthesis in Bacillus gobiensis FJAT 4402
Subsystem of EMBL GEMs Bacillus gobiensis FJAT 4402, a genome-scale metabolic model of Bacillus gobiensis FJAT 4402. It holds 18 reactions and 20 genes.
The model file names no subsystems; reactions are grouped by the subsystem or pathway that their identifiers have in BiGG, VMH, KEGG or MetaCyc, so a group may be only a fragment of its pathway.

- L-Aspartate + GTP + IMP => N6-(1,2-Dicarboxyethyl)-AMP + GDP + 2 H+ + Phosphate in the cytosol. Adenylosuccinate synthase (EC 6.3.4.4), encoded by WP_053605015.1.
- N6-(1,2-Dicarboxyethyl)-AMP <=> AMP + Fumarate in the cytosol. Adenylsuccinate lyase (EC 4.3.2.2), encoded by WP_053605744.1.
- (S)-2-[5-Amino-1-(5-phospho-D-ribosyl)imidazole-4-carboxamido]succinate <=> 5-Amino-1-(5-Phospho-D-ribosyl)imidazole-4-carboxamide + Fumarate in the cytosol. Adenylosuccinate lyase (EC 4.3.2.2), encoded by WP_053605744.1.
- 10-Formyltetrahydrofolate + 5-Amino-1-(5-Phospho-D-ribosyl)imidazole-4-carboxamide <=> 5-Formamido-1-(5-phospho-D-ribosyl)imidazole-4-carboxamide + 5,6,7,8-Tetrahydrofolate in the cytosol. Phosphoribosylaminoimidazolecarboxamide formyltransferase (EC 2.1.2.3), encoded by WP_053605752.1.
- 10-Formyltetrahydrofolate + N1-(5-Phospho-D-ribosyl)glycinamide <=> N2-Formyl-N1-(5-phospho-D-ribosyl)glycinamide + H+ + 5,6,7,8-Tetrahydrofolate in the cytosol. Phosphoribosylglycinamide formyltransferase (EC 2.1.2.2), encoded by WP_053605751.1.
- L-Aspartate + Carbamoyl phosphate => N-Carbamoyl-L-aspartate + H+ + Phosphate in the cytosol. Aspartate carbamoyltransferase (EC 2.1.3.2), encoded by WP_053602742.1.
- (S)-Dihydroorotate + H2O <=> N-Carbamoyl-L-aspartate + H+ in the cytosol. Dihydroorotase (EC 3.5.2.3), encoded by WP_053602743.1.
- ATP + L-Glutamine + H2O + UTP => ADP + CTP + L-Glutamate + 2 H+ + Phosphate in the cytosol. CTP synthase (glutamine) (EC 6.3.4.2), encoded by WP_053604573.1.
- (S)-Dihydroorotate + O2 => Hydrogen peroxide + Orotate in the cytosol. Dihydoorotic acid dehydrogenase  irreversible (EC 1.3.99.11), encoded by WP_053602746.1 and WP_053602747.1.
- Orotidine 5'-phosphate + Diphosphate <=> Orotate + 5-Phospho-alpha-D-ribose 1-diphosphate in the cytosol. Orotate phosphoribosyltransferase (EC 2.4.2.10), encoded by WP_053602749.1.
- L-Glutamine + H2O + 5-Phospho-alpha-D-ribose 1-diphosphate => L-Glutamate + Diphosphate + 5-Phospho-beta-D-ribosylamine in the cytosol. Glutamine phosphoribosyldiphosphate amidotransferase (EC 2.4.2.14), encoded by WP_053605749.1.
- ATP + Glycine + 5-Phospho-beta-D-ribosylamine <=> ADP + N1-(5-Phospho-D-ribosyl)glycinamide + H+ + Phosphate in the cytosol. Phosphoribosylglycinamide synthase (EC 6.3.4.13), encoded by WP_053605753.1.
- ATP + Formate + N1-(5-Phospho-D-ribosyl)glycinamide => ADP + N2-Formyl-N1-(5-phospho-D-ribosyl)glycinamide + H+ + Phosphate in the cytosol. GAR transformylase-T (EC 2.1.2.-), encoded by WP_053605862.1.
- H2O + IMP + Nicotinamide adenine dinucleotide => H+ + Nicotinamide adenine dinucleotide - reduced + Xanthosine 5'-phosphate in the cytosol. IMP dehydrogenase (EC 1.1.1.205), encoded by WP_053602253.1 or WP_053604973.1 or WP_053605049.1.
- ATP + L-Glutamine + H2O + Xanthosine 5'-phosphate => AMP + L-Glutamate + GMP + 2 H+ + Diphosphate in the cytosol. GMP synthase (EC 6.3.5.2), encoded by WP_053605737.1.
- DATP + GMP <=> DADP + GDP in the cytosol. Guanylate kinase  GMPdATP (EC 2.7.4.8), encoded by WP_053602760.1.
- H+ + Orotidine 5'-phosphate => CO2 + UMP in the cytosol. Orotidine-5'-phosphate decarboxylase (EC 4.1.1.23), encoded by WP_053602748.1.
- 5-amino-1-(5-phospho-D-ribosyl)imidazole-4-carboxylate + L-Aspartate + ATP => (S)-2-[5-Amino-1-(5-phospho-D-ribosyl)imidazole-4-carboxamido]succinate + ADP + H+ + Phosphate in the cytosol. Phosphoribosylaminoimidazolesuccinocarboxamide synthase (EC 6.3.2.6), encoded by WP_053605745.1.

Genes: WP_053605744.1, WP_053605015.1, WP_053605752.1, WP_053602742.1, WP_053604573.1, WP_053602746.1, WP_053602747.1, WP_053602743.1, WP_053605751.1, WP_053605862.1, WP_053602760.1, WP_053605749.1, WP_053605737.1, WP_053602253.1, WP_053604973.1, WP_053605049.1, WP_053602748.1, WP_053602749.1, WP_053605753.1, WP_053605745.1